Pathway: beta-Alanine metabolism - Coniophora puteana
KEGG pathway cput00410
Organism: Coniophora puteana (Eukaryotes > Fungi > Basidiomycetes > Agaricomycetes)
Genes are placed on KEGG's reference pathway by orthology. The organism may not use every step.
Class: Metabolism > Metabolism of other amino acids

## Malonate semialdehyde pathway, propanoyl-CoA => acetyl-CoA (module M00013, partly present)
1. Propanoyl-CoA <=> Propenoyl-CoA. Propanoyl-CoA + Oxygen <=> Propenoyl-CoA + Hydrogen peroxide (R12356, EC 1.3.3.6). Catalysed by acyl-CoA oxidase: CONPUDRAFT_130286, CONPUDRAFT_137955, CONPUDRAFT_111710.
2. Propenoyl-CoA <=> 3-Hydroxypropionyl-CoA. 3-Hydroxypropionyl-CoA <=> Propenoyl-CoA + H2O (R03045, EC 4.2.1.17, 4.2.1.-). Catalysed by enoyl-CoA hydratase: CONPUDRAFT_135940; multifunctional beta-oxidation protein: CONPUDRAFT_99772.
3. 3-Hydroxypropionyl-CoA <=> 3-Hydroxypropanoate. 3-Hydroxypropanoate + CoA <=> 3-Hydroxypropionyl-CoA + H2O (R03158, EC 3.1.2.4). Catalysed by 3-hydroxyisobutyryl-CoA hydrolase: CONPUDRAFT_162180.
4. 3-Hydroxypropanoate <=> 3-Oxopropanoate. Reaction R01608. No gene is listed for this step.
5. 3-Oxopropanoate => Acetyl-CoA. 3-Oxopropanoate + CoA + NAD+ <=> Acetyl-CoA + CO2 + NADH + H+ (R00705, EC 1.2.1.18, 1.2.1.27). Catalysed by malonate-semialdehyde dehydrogenase (acetylating) / methylmalonate-semialdehyde dehydrogenase: CONPUDRAFT_148901. Alternatively: 3-Oxopropanoate + CoA + NADP+ <=> Acetyl-CoA + CO2 + NADPH + H+ (R00706, EC 1.2.1.18). Catalysed by malonate-semialdehyde dehydrogenase (acetylating) / methylmalonate-semialdehyde dehydrogenase: CONPUDRAFT_148901.

## Further reactions
- beta-Alanine <=> 3-Oxopropanoate. beta-Alanine + 2-Oxoglutarate <=> 3-Oxopropanoate + L-Glutamate (R00908, EC 2.6.1.19). Catalysed by 4-aminobutyrate aminotransferase: CONPUDRAFT_51658.
- beta-Alanine => Pantothenate. ATP + (R)-Pantoate + beta-Alanine <=> AMP + Diphosphate + Pantothenate (R02473, EC 6.3.2.1). Catalysed by pantoate--beta-alanine ligase: CONPUDRAFT_85415, CONPUDRAFT_82742.
- L-Aspartate => beta-Alanine. L-Aspartate <=> beta-Alanine + CO2 (R00489, EC 4.1.1.15). Catalysed by glutamate decarboxylase: CONPUDRAFT_135071.
- Spermine => Spermidine + 3-Aminopropanal. Spermine + Oxygen + H2O <=> Spermidine + 3-Aminopropanal + Hydrogen peroxide (R09076, EC 1.5.3.16). Catalysed by polyamine oxidase: CONPUDRAFT_84646.
- 3-Aminopropanal => beta-Alanine. 3-Aminopropanal + NAD+ + H2O <=> beta-Alanine + NADH + H+ (R00904, EC 1.2.1.3). Catalysed by aldehyde dehydrogenase (NAD+): CONPUDRAFT_112026, CONPUDRAFT_67148, CONPUDRAFT_84755, CONPUDRAFT_130377, CONPUDRAFT_85744, CONPUDRAFT_81879, CONPUDRAFT_83133, CONPUDRAFT_83137, CONPUDRAFT_85182, CONPUDRAFT_61169; aldehyde dehydrogenase family 7 member A1: CONPUDRAFT_106150.
- Spermidine => 1,3-Diaminopropane + 4-Aminobutyraldehyde. Spermidine + Oxygen + H2O <=> 1,3-Diaminopropane + 4-Aminobutyraldehyde + Hydrogen peroxide (R01914, EC 1.5.3.14). Catalysed by polyamine oxidase: CONPUDRAFT_84646.
- 4-Aminobutyraldehyde => 4-Aminobutanoate. 4-Aminobutyraldehyde + NAD+ + H2O <=> 4-Aminobutanoate + NADH + H+ (R02549, EC 1.2.1.3). Catalysed by aldehyde dehydrogenase (NAD+): CONPUDRAFT_112026, CONPUDRAFT_67148, CONPUDRAFT_84755, CONPUDRAFT_130377, CONPUDRAFT_85744, CONPUDRAFT_81879, CONPUDRAFT_83133, CONPUDRAFT_83137, CONPUDRAFT_85182, CONPUDRAFT_61169; aldehyde dehydrogenase family 7 member A1: CONPUDRAFT_106150.
- 1,3-Diaminopropane => 3-Aminopropanal. 1,3-Diaminopropane + Oxygen + H2O <=> 3-Aminopropanal + Ammonia + Hydrogen peroxide (R03139, EC 1.4.3.21). Catalysed by primary-amine oxidase: CONPUDRAFT_46458, CONPUDRAFT_130739.
